L-homocysteine biosynthesis in Nilaparvata lugens

Class: Amino-acid biosynthesis. Proteins placed by automatic annotation (unreviewed entries).

Sub-pathway: L-homocysteine from S-adenosyl-L-homocysteine
Step 1 of 1: adenosylhomocysteinase (EC 3.13.2.1). Genes: A0A1S6KZB6, A0A1S6KZP1, A0A1S6KZR3
  S-adenosyl-L-homocysteine + H2O = L-homocysteine + adenosine [RHEA:21708]
